TOR1AIP1: predicted functional interactions
Reactome functional interaction network. Organism: Homo sapiens.

TOR1AIP1 has a predicted functional interaction (classifier score) with EMD (0.88), LMNA (0.91), TOR1B (0.89).